# Cdh4
Organism: Mus musculus (translated from human by orthology)
Identifier: P39038
Protein name: Cadherin-4

Regulation collected from pathway and interaction resources:
Diaph1 activates Cdh4 [SIGNOR; PMID 22820501]
Pfn1 (Profilin-1) activates Cdh4 [SIGNOR; PMID 22820501]
Signalling regulators without a cited paper, each acts on Cdh4: Cdh4 [CellChatDB]
Signalling regulators without a cited paper, each inhibits Cdh4: Rac2 [Wang]
Signalling regulators without a cited paper, each activates Cdh4: Ufl1 [KEGG]
Foxp3 (Forkhead box protein P3) regulates transcription of Cdh4 [HTRIdb; PMID 20554955]